One subsystem of EMBL GEMs Streptomyces sulphureus DSM 40104, a genome-scale metabolic model of Streptomyces sulphureus DSM 40104: 3 reactions and 2 genes.
The model file names no subsystems; reactions are grouped by the subsystem or pathway that their identifiers have in BiGG, VMH, KEGG or MetaCyc, so a group may be only a fragment of its pathway.

- L-Homoserine + NAD+ <=> L-Aspartate 4-semialdehyde + H+ + NADH in the cytosol. HSDx (EC 1.1.1.3), encoded by WP_019544993.1.
- L-Allo-threonine => Acetaldehyde + Glycine in the cytosol. L-allo-Threonine Aldolase (EC 4.1.2.5), encoded by WP_037955244.1.
- L-Threonine => Acetaldehyde + Glycine in the cytosol. Threonine aldolase (EC 4.1.2.5), encoded by WP_037955244.1.

Subsystem: Glycine, serine, alanine, and threonine metabolism